One subsystem of EMBL GEMs Alteribacillus iranensis DSM 23995, a genome-scale metabolic model of Alteribacillus iranensis DSM 23995: 7 reactions and 9 genes.
The model file names no subsystems; reactions are grouped by the subsystem or pathway that their identifiers have in BiGG, VMH, KEGG or MetaCyc, so a group may be only a fragment of its pathway.

1. 3-hydroxyacyl-CoA dehydratase (3-hydroxyisobutyryl-CoA) (mitochondria), EC 4.2.1.17
   H2O + 2-Methylprop-2-enoyl-CoA -> (S)-3-Hydroxyisobutyryl-CoA  (cytosol)

2. 2 Methylprop 2 enoyl CoA  2 Methylbut 2 enoyl CoA, EC 4.2.1.17
   H2O + Trans-2-Methylbut-2-enoyl-CoA <-> (S)-3-Hydroxy-2-methylbutyryl-CoA  (cytosol)
   Genes: WP_091659764.1 or WP_091660284.1

3. 3 hydroxyacyl CoA dehydrogenase  2 Methylacetoacetyl CoA, EC 1.1.1.35
   NAD+ + (S)-3-Hydroxy-2-methylbutyryl-CoA <-> H+ + NADH + 2-Methyl-3-acetoacetyl-CoA  (cytosol)
   Genes: WP_091663079.1

4. 2-Methylacetyl-CoA thiolase, EC 2.3.1.9
   CoA + 2-Methyl-3-acetoacetyl-CoA -> Acetyl-CoA + Propanoyl-CoA  (cytosol)
   Genes: WP_091659036.1 or WP_091662848.1

5. 2-oxoisovalerate dehydrogenase (acylating; 4-methyl-2-oxopentaoate), EC 1.2.1.25
   4-Methyl-2-oxopentanoate + CoA + NAD+ -> CO2 + NADH + Isovaleryl-CoA  (cytosol)
   Genes: WP_091656351.1 and WP_091656354.1 and WP_091656357.1 and WP_091656360.1

6. 2-oxoisovalerate dehydrogenase (acylating; 3-methyl-2-oxobutanoate), EC 1.2.1.25
   3-Methyl-2-oxobutanoate + CoA + NAD+ -> CO2 + NADH + Isobutyryl-CoA  (cytosol)
   Genes: WP_091656351.1 and WP_091656354.1 and WP_091656357.1 and WP_091656360.1

7. 2-oxoisovalerate dehydrogenase (acylating; 3-methyl-2-oxopentanoate), EC 1.2.1.25
   (S)-3-Methyl-2-oxopentanoate + CoA + NAD+ -> CO2 + NADH + 2-Methylbutanoyl-CoA  (cytosol)
   Genes: WP_091656351.1 and WP_091656354.1 and WP_091656357.1 and WP_091656360.1

Genes: WP_091659764.1, WP_091660284.1, WP_091663079.1, WP_091659036.1, WP_091662848.1, WP_091656351.1, WP_091656354.1, WP_091656357.1, WP_091656360.1

Subsystem: Valine, leucine and isoleucine degradation